One subsystem of 2529382.3 (emmamglass/ProbioticsAndWomensHealth), a genome-scale metabolic model of Enterobacter quasihormaechei: 5 reactions and 2 genes.
The model file names no subsystems; reactions are grouped by the subsystem or pathway that their identifiers have in BiGG, VMH, KEGG or MetaCyc, so a group may be only a fragment of its pathway.
Identifiers like eclx:LI66_01025 are KEGG genes, often of other species, which seem to stand in for this genome's matching genes.

- trans-4-Carboxymethylenebut-2-en-4-olide + H2O ⇌ Maleylacetate + H+ in the cytosol. 4-carboxymethylenebut-2-en-4-olide lactonohydrolase (EC 3.1.1.45), encoded by eclx:LI66_01025 or lgl:AO203_08880.
- 4-Carboxymethylenebut-2-en-4-olide + H2O ⇌ H+ + Maleylacetate in the cytosol. 4-Carboxymethylenebut-2-en-4-olide lactonohydrolase (EC 3.1.1.45), encoded by eclx:LI66_01025 or lgl:AO203_08880.
- 2,5-Dichloro-carboxymethylenebut-2-en-4-olide + H2O → 2,5-Dichloro-4-oxohex-2-enedioate + H+ in the cytosol. 4-carboxymethylenebut-2-en-4-olide lactonohydrolase (EC 3.1.1.45), encoded by eclx:LI66_01025 or lgl:AO203_08880.
- 2,3,5-Trichlorodienelactone + H2O → 2,3,5-Trichloromaleylacetate + H+ in the cytosol. 2,3,5-trichlorodienelactone lactonohydrolase (EC 3.1.1.45), encoded by eclx:LI66_01025 or lgl:AO203_08880.
- Protoanemonin + H2O ⇌ cis-Acetylacrylate + H+ in the cytosol. Protoanemonin lactonohydrolase (EC 3.1.1.45), encoded by eclx:LI66_01025 or lgl:AO203_08880.

Genes: eclx:LI66_01025, lgl:AO203_08880

Subsystem: Chlorocyclohexane and chlorobenzene degradation